Coenzyme metabolism > pyridoxalphosphate biosynthesis > pyridoxal 5'-phosphate synthase complex > synthase component
Capsicum annuum, MapMan bin assignment (PLAZA 5.0)

Identifier: 7.7.1.1
Parent bin: Coenzyme metabolism > pyridoxalphosphate biosynthesis > pyridoxal 5'-phosphate synthase complex

Genes assigned to this bin (2):
- CAN.G394.132
- CAN.G438.77
